IMP biosynthesis via de novo pathway in Halomonas binhaiensis

Class: Purine metabolism. Proteins placed by automatic annotation (unreviewed entries).

Sub-pathway: IMP from 5-formamido-1-(5-phospho-D-ribosyl)imidazole-4-carboxamide
Step 1 of 1: IMP cyclohydrolase (EC 3.5.4.10); phosphoribosylaminoimidazolecarboxamide formyltransferase (EC 2.1.2.3). Genes: purH (E4T21_07885, A0A5C1NFS5)
  IMP + H2O = 5-formamido-1-(5-phospho-D-ribosyl)imidazole-4-carboxamide [RHEA:18445]
  (6R)-10-formyltetrahydrofolate + 5-amino-1-(5-phospho-beta-D-ribosyl)imidazole-4-carboxamide = 5-formamido-1-(5-phospho-D-ribosyl)imidazole-4-carboxamide + (6S)-5,6,7,8-tetrahydrofolate [RHEA:22192]

Sub-pathway: N(1)-(5-phospho-D-ribosyl)glycinamide from 5-phospho-alpha-D-ribose 1-diphosphate
Step 1 of 2: amidophosphoribosyltransferase (EC 2.4.2.14). Genes: purF (E4T21_08390, A0A5C1NFC3)
  5-phospho-beta-D-ribosylamine + L-glutamate + diphosphate = 5-phospho-alpha-D-ribose 1-diphosphate + L-glutamine + H2O [RHEA:14905]
Step 2 of 2: phosphoribosylamine--glycine ligase (EC 6.3.4.13). Genes: purD (E4T21_03540, A0A5C1NEQ8)
  5-phospho-beta-D-ribosylamine + glycine + ATP = N(1)-(5-phospho-beta-D-ribosyl)glycinamide + ADP + phosphate + H(+) [RHEA:17453]

Sub-pathway: N(2)-formyl-N(1)-(5-phospho-D-ribosyl)glycinamide from N(1)-(5-phospho-D-ribosyl)glycinamide (10-formyl THF route)
Step 1 of 1: phosphoribosylglycinamide formyltransferase 1 (EC 2.1.2.2). Genes: purN (E4T21_08670, A0A5C1NGP1)
  N(1)-(5-phospho-beta-D-ribosyl)glycinamide + (6R)-10-formyltetrahydrofolate = N(2)-formyl-N(1)-(5-phospho-beta-D-ribosyl)glycinamide + (6S)-5,6,7,8-tetrahydrofolate + H(+) [RHEA:15053]

Sub-pathway: 5-amino-1-(5-phospho-D-ribosyl)imidazole from N(2)-formyl-N(1)-(5-phospho-D-ribosyl)glycinamide
Step 1 of 2: phosphoribosylformylglycinamidine synthase (EC 6.3.5.3). Genes: purL (E4T21_16210, A0A5C1NKM4)
  N(2)-formyl-N(1)-(5-phospho-beta-D-ribosyl)glycinamide + L-glutamine + ATP + H2O = 2-formamido-N(1)-(5-O-phospho-beta-D-ribosyl)acetamidine + L-glutamate + ADP + phosphate + H(+) [RHEA:17129]
Step 2 of 2: phosphoribosylformylglycinamidine cyclo-ligase (EC 6.3.3.1). Genes: purM (E4T21_08675, A0A5C1NIN6)
  2-formamido-N(1)-(5-O-phospho-beta-D-ribosyl)acetamidine + ATP = 5-amino-1-(5-phospho-beta-D-ribosyl)imidazole + ADP + phosphate + H(+) [RHEA:23032]

Sub-pathway: 5-amino-1-(5-phospho-D-ribosyl)imidazole-4-carboxylate from 5-amino-1-(5-phospho-D-ribosyl)imidazole (N5-CAIR route)
Step 1 of 2: 5-(carboxyamino)imidazole ribonucleotide synthase (EC 6.3.4.18). Genes: purK (E4T21_15990, A0A5C1NKD7)
  5-amino-1-(5-phospho-beta-D-ribosyl)imidazole + hydrogencarbonate + ATP = 5-carboxyamino-1-(5-phospho-D-ribosyl)imidazole + ADP + phosphate + 2 H(+) [RHEA:19317]
Step 2 of 2: 5-(carboxyamino)imidazole ribonucleotide mutase (EC 5.4.99.18). Genes: purE (E4T21_15995, A0A5C1NLZ5)
  5-carboxyamino-1-(5-phospho-D-ribosyl)imidazole + H(+) = 5-amino-1-(5-phospho-D-ribosyl)imidazole-4-carboxylate [RHEA:13193]

Sub-pathway: 5-amino-1-(5-phospho-D-ribosyl)imidazole-4-carboxamide from 5-amino-1-(5-phospho-D-ribosyl)imidazole-4-carboxylate
Step 1 of 2: phosphoribosylaminoimidazolesuccinocarboxamide synthase (EC 6.3.2.6). Genes: purC (E4T21_16125, A0A5C1NHX5)
  5-amino-1-(5-phospho-D-ribosyl)imidazole-4-carboxylate + L-aspartate + ATP = (2S)-2-[5-amino-1-(5-phospho-beta-D-ribosyl)imidazole-4-carboxamido]succinate + ADP + phosphate + 2 H(+) [RHEA:22628]
Step 2 of 2: adenylosuccinate lyase (EC 4.3.2.2). Genes: purB (E4T21_05815, A0A5C1NFS0)
  N(6)-(1,2-dicarboxyethyl)-AMP = fumarate + AMP [RHEA:16853]
  (2S)-2-[5-amino-1-(5-phospho-beta-D-ribosyl)imidazole-4-carboxamido]succinate = 5-amino-1-(5-phospho-beta-D-ribosyl)imidazole-4-carboxamide + fumarate [RHEA:23920]

Sub-pathway: formate from 10-formyl-5,6,7,8-tetrahydrofolate
Step 1 of 1: formyltetrahydrofolate deformylase (EC 3.5.1.10). Genes: purU (E4T21_03845, A0A5C1NAP7), purU (E4T21_11340, A0A5C1NJ02)
  (6R)-10-formyltetrahydrofolate + H2O = (6S)-5,6,7,8-tetrahydrofolate + formate + H(+) [RHEA:19833]
